# Purine metabolism - Pollicipes pollicipes (gooseneck barnacle)
KEGG pathway ppoi00230
Organism: Pollicipes pollicipes (gooseneck barnacle) (Eukaryotes > Animals > other Arthropods > Crustaceans)
Projected from a reference pathway through KEGG orthologs, so not all of it need apply to this organism.
Class: Metabolism > Nucleotide metabolism

De novo purine biosynthesis, PRPP + glutamine => IMP (module M00048, complete in this genome):
1) 5-Phospho-alpha-D-ribose 1-diphosphate + L-Glutamine => 5-Phosphoribosylamine. 5-Phosphoribosylamine + Diphosphate + L-Glutamate <=> L-Glutamine + 5-Phospho-alpha-D-ribose 1-diphosphate + H2O (R01072, EC 2.4.2.14). Catalysed by amidophosphoribosyltransferase: 119098795.
2) 5-Phosphoribosylamine => 5'-Phosphoribosylglycinamide. ATP + 5-Phosphoribosylamine + Glycine <=> ADP + Orthophosphate + 5'-Phosphoribosylglycinamide (R04144, EC 6.3.4.13). Catalysed by phosphoribosylamine--glycine ligase / phosphoribosylglycinamide formyltransferase / phosphoribosylformylglycinamidine cyclo-ligase: 119097321, 119097323.
3) 5'-Phosphoribosylglycinamide => 5'-Phosphoribosyl-N-formylglycinamide. 10-Formyltetrahydrofolate + 5'-Phosphoribosylglycinamide <=> Tetrahydrofolate + 5'-Phosphoribosyl-N-formylglycinamide (R04325, EC 2.1.2.2). Catalysed by phosphoribosylamine--glycine ligase / phosphoribosylglycinamide formyltransferase / phosphoribosylformylglycinamidine cyclo-ligase: 119097321, 119097323.
4) 5'-Phosphoribosyl-N-formylglycinamide => 2-(Formamido)-N1-(5'-phosphoribosyl)acetamidine. ATP + 5'-Phosphoribosyl-N-formylglycinamide + L-Glutamine + H2O <=> ADP + Orthophosphate + 2-(Formamido)-N1-(5'-phosphoribosyl)acetamidine + L-Glutamate (R04463, EC 6.3.5.3). Catalysed by phosphoribosylformylglycinamidine synthase: Pfas (119105190).
5) 2-(Formamido)-N1-(5'-phosphoribosyl)acetamidine => Aminoimidazole ribotide. ATP + 2-(Formamido)-N1-(5'-phosphoribosyl)acetamidine <=> ADP + Orthophosphate + Aminoimidazole ribotide (R04208, EC 6.3.3.1). Catalysed by phosphoribosylamine--glycine ligase / phosphoribosylglycinamide formyltransferase / phosphoribosylformylglycinamidine cyclo-ligase: 119097321, 119097323.
6) Aminoimidazole ribotide => 5-Carboxyamino-1-(5-phospho-D-ribosyl)imidazole. Reaction R07404. No gene is listed for this step.
7) 5-Carboxyamino-1-(5-phospho-D-ribosyl)imidazole <=> 1-(5-Phospho-D-ribosyl)-5-amino-4-imidazolecarboxylate. Reaction R07405. No gene is listed for this step.
* Alternative to steps 6-7: Aminoimidazole ribotide <=> 1-(5-Phospho-D-ribosyl)-5-amino-4-imidazolecarboxylate. 1-(5-Phospho-D-ribosyl)-5-amino-4-imidazolecarboxylate <=> Aminoimidazole ribotide + CO2 (R04209, EC 4.1.1.21). Catalysed by phosphoribosylaminoimidazole carboxylase / phosphoribosylaminoimidazole-succinocarboxamide synthase: Paics (119091740).
8) 1-(5-Phospho-D-ribosyl)-5-amino-4-imidazolecarboxylate <=> 1-(5'-Phosphoribosyl)-5-amino-4-(N-succinocarboxamide)-imidazole. ATP + 1-(5-Phospho-D-ribosyl)-5-amino-4-imidazolecarboxylate + L-Aspartate <=> ADP + Orthophosphate + 1-(5'-Phosphoribosyl)-5-amino-4-(N-succinocarboxamide)-imidazole (R04591, EC 6.3.2.6). Catalysed by phosphoribosylaminoimidazole carboxylase / phosphoribosylaminoimidazole-succinocarboxamide synthase: Paics.
9) 1-(5'-Phosphoribosyl)-5-amino-4-(N-succinocarboxamide)-imidazole <=> 1-(5'-Phosphoribosyl)-5-amino-4-imidazolecarboxamide. 1-(5'-Phosphoribosyl)-5-amino-4-(N-succinocarboxamide)-imidazole <=> Fumarate + 1-(5'-Phosphoribosyl)-5-amino-4-imidazolecarboxamide (R04559, EC 4.3.2.2). Catalysed by adenylosuccinate lyase: 119103098, 119103942.
10) 1-(5'-Phosphoribosyl)-5-amino-4-imidazolecarboxamide => 1-(5'-Phosphoribosyl)-5-formamido-4-imidazolecarboxamide. 10-Formyltetrahydrofolate + 1-(5'-Phosphoribosyl)-5-amino-4-imidazolecarboxamide <=> Tetrahydrofolate + 1-(5'-Phosphoribosyl)-5-formamido-4-imidazolecarboxamide (R04560, EC 2.1.2.3). Catalysed by phosphoribosylaminoimidazolecarboxamide formyltransferase / IMP cyclohydrolase: 119098774, 119098988.
11) 1-(5'-Phosphoribosyl)-5-formamido-4-imidazolecarboxamide <=> IMP. IMP + H2O <=> 1-(5'-Phosphoribosyl)-5-formamido-4-imidazolecarboxamide (R01127, EC 3.5.4.10). Catalysed by phosphoribosylaminoimidazolecarboxamide formyltransferase / IMP cyclohydrolase: 119098774, 119098988.

Purine degradation, xanthine => urea (module M00546, complete in this genome):
1) Xanthine => Urate. Xanthine + NAD+ + H2O <=> Urate + NADH + H+ (R02103, EC 1.17.1.4). Catalysed by xanthine dehydrogenase/oxidase: 119091293, 119096475, ry (119098016), 119101191, 119101322. Alternatively: Xanthine + H2O + Oxygen <=> Urate + Hydrogen peroxide (R02107, EC 1.17.3.2). Catalysed by xanthine dehydrogenase/oxidase: 119091293, 119096475, ry, 119101191, 119101322.
2) Urate => 5-Hydroxyisourate. Urate + Oxygen + H2O <=> 5-Hydroxyisourate + Hydrogen peroxide (R02106, EC 1.7.3.3). Catalysed by urate oxidase: 119107387, 119108531.
3) 5-Hydroxyisourate => 5-Hydroxy-2-oxo-4-ureido-2,5-dihydro-1H-imidazole-5-carboxylate. 5-Hydroxyisourate + H2O <=> 5-Hydroxy-2-oxo-4-ureido-2,5-dihydro-1H-imidazole-5-carboxylate (R06601, EC 3.5.2.17). Catalysed by 5-hydroxyisourate hydrolase: 119107663.
4) 5-Hydroxy-2-oxo-4-ureido-2,5-dihydro-1H-imidazole-5-carboxylate => (S)-Allantoin. 5-Hydroxy-2-oxo-4-ureido-2,5-dihydro-1H-imidazole-5-carboxylate <=> (S)-Allantoin + CO2 (R06604, EC 4.1.1.97). Catalysed by 2-oxo-4-hydroxy-4-carboxy-5-ureidoimidazoline decarboxylase: 119107262.
5) (S)-Allantoin <=> Allantoate. (S)-Allantoin + H2O <=> Allantoate (R02425, EC 3.5.2.5). Catalysed by allantoinase: 119092365, 119092638.
6) Allantoate <=> Urea. Allantoate + H2O <=> (S)-Ureidoglycolate + Urea (R02422, EC 3.5.3.4). Catalysed by allantoicase: 119112131.

Adenine ribonucleotide biosynthesis, IMP => ADP,ATP (module M00049, complete in this genome):
1) IMP => N6-(1,2-Dicarboxyethyl)-AMP. GTP + IMP + L-Aspartate <=> GDP + Orthophosphate + N6-(1,2-Dicarboxyethyl)-AMP (R01135, EC 6.3.4.4). Catalysed by adenylosuccinate synthase: 119099192, Adss (119103895).
2) N6-(1,2-Dicarboxyethyl)-AMP => AMP. N6-(1,2-Dicarboxyethyl)-AMP <=> Fumarate + AMP (R01083, EC 4.3.2.2). Catalysed by adenylosuccinate lyase: 119103098, 119103942.
3) AMP <=> ADP. ATP + AMP <=> 2 ADP (R00127, EC 2.7.4.3). Catalysed by adenylate kinase: 119093977, 119100559, 119100771, Ak2 (119100944), 119106469; adenylate kinase: Ak6 (119104118); adenylate/nucleoside-diphosphate kinase: 119106104. Alternatively: Nucleoside triphosphate + AMP <=> NDP + ADP (R00333, EC 2.7.4.10). Catalysed by nucleoside-triphosphate--adenylate kinase: 119091749, 119092649.
4) ADP <=> ATP. ATP + NDP <=> ADP + Nucleoside triphosphate (R00331, EC 2.7.4.6). Catalysed by nucleoside-diphosphate kinase: 119092063, nmdyn-D7 (119107067), awd (119107514); adenylate/nucleoside-diphosphate kinase: 119106104.

Guanine ribonucleotide biosynthesis, IMP => GDP,GTP (module M00050, complete in this genome):
1) IMP => Xanthosine 5'-phosphate. IMP + NAD+ + H2O <=> Xanthosine 5'-phosphate + NADH + H+ (R01130, EC 1.1.1.205). Catalysed by IMP dehydrogenase: 119092702, 119092703.
2) Xanthosine 5'-phosphate => GMP. ATP + Xanthosine 5'-phosphate + Ammonia <=> AMP + Diphosphate + GMP (R01230, EC 6.3.5.2). Catalysed by GMP synthase (glutamine-hydrolysing): bur (119097599). Alternatively: ATP + Xanthosine 5'-phosphate + L-Glutamine + H2O <=> AMP + Diphosphate + GMP + L-Glutamate (R01231, EC 6.3.5.2). Catalysed by GMP synthase (glutamine-hydrolysing): bur.
3) GMP <=> GDP. ATP + GMP <=> ADP + GDP (R00332, EC 2.7.4.8). Catalysed by guanylate kinase: 119105793.
4) GDP <=> GTP. ATP + GDP <=> ADP + GTP (R00330, EC 2.7.4.6). Catalysed by nucleoside-diphosphate kinase: 119092063, nmdyn-D7, awd; adenylate/nucleoside-diphosphate kinase: 119106104.

Deoxyribonucleotide biosynthesis, ADP/GDP/CDP/UDP => dATP/dGTP/dCTP/dUTP (module M00053, complete in this genome):
1) ADP => dADP. dADP + Thioredoxin disulfide + H2O <=> Thioredoxin + ADP (R02017, EC 1.17.4.1). Catalysed by ribonucleoside-diphosphate reductase subunit M1: 119091837, 119091857; ribonucleoside-diphosphate reductase subunit M2: RnrS (119090428).
2) dADP <=> dATP. ATP + dADP <=> ADP + dATP (R01137, EC 2.7.4.6). Catalysed by nucleoside-diphosphate kinase: 119092063, nmdyn-D7, awd; adenylate/nucleoside-diphosphate kinase: 119106104.
3) New starting compound: GDP => dGDP. dGDP + Thioredoxin disulfide + H2O <=> GDP + Thioredoxin (R02019, EC 1.17.4.1). Catalysed by ribonucleoside-diphosphate reductase subunit M1: 119091837, 119091857; ribonucleoside-diphosphate reductase subunit M2: RnrS.
4) dGDP <=> dGTP. ATP + dGDP <=> ADP + dGTP (R01857, EC 2.7.4.6). Catalysed by nucleoside-diphosphate kinase: 119092063, nmdyn-D7, awd; adenylate/nucleoside-diphosphate kinase: 119106104.
5) New starting compound: CDP => dCDP. dCDP + Thioredoxin disulfide + H2O <=> Thioredoxin + CDP (R02024, EC 1.17.4.1). Catalysed by ribonucleoside-diphosphate reductase subunit M1: 119091837, 119091857; ribonucleoside-diphosphate reductase subunit M2: RnrS.
6) dCDP => dCTP. ATP + dCDP <=> ADP + dCTP (R02326, EC 2.7.4.6). Catalysed by nucleoside-diphosphate kinase: 119092063, nmdyn-D7, awd; adenylate/nucleoside-diphosphate kinase: 119106104.
7) New starting compound: UDP => dUDP. dUDP + Thioredoxin disulfide + H2O <=> Thioredoxin + UDP (R02018, EC 1.17.4.1). Catalysed by ribonucleoside-diphosphate reductase subunit M1: 119091837, 119091857; ribonucleoside-diphosphate reductase subunit M2: RnrS.
8) dUDP => dUTP. ATP + dUDP <=> ADP + dUTP (R02331, EC 2.7.4.6). Catalysed by nucleoside-diphosphate kinase: 119092063, nmdyn-D7, awd; adenylate/nucleoside-diphosphate kinase: 119106104.

Adenine ribonucleotide degradation, AMP => Urate (module M00958, partly present):
1) AMP => IMP. AMP + H2O <=> IMP + Ammonia (R00181, EC 3.5.4.6). Catalysed by AMP deaminase: 119093262, 119104096.
2) IMP => Inosine. IMP + H2O <=> Inosine + Orthophosphate (R01126, EC 3.1.3.5). Catalysed by 5'-nucleotidase: 119099105, 119099109, Nt5b (119111909); 5'-nucleotidase: 119094971, 119098061, 119098738, 119099017, 119101514, 119106797, 119109482, 119113633, 119113912, 119114168.
3) From the substrate of step 1: AMP => Adenosine. AMP + H2O <=> Adenosine + Orthophosphate (R00183, EC 3.1.3.5). Catalysed by 5'-nucleotidase: 119099105, 119099109, Nt5b; 5'-nucleotidase: 119094971, 119098061, 119098738, 119099017, 119101514, 119106797, 119109482, 119113633, 119113912, 119114168.
4) Adenosine => Inosine. Adenosine + H2O <=> Inosine + Ammonia (R01560, EC 3.5.4.4). Catalysed by adenosine deaminase: 119101260, 119101292, 119101478, 119101596.
5) Inosine <=> Hypoxanthine. Reaction R01863. No gene is listed for this step.
6) Hypoxanthine => Xanthine. Hypoxanthine + NAD+ + H2O <=> Xanthine + NADH + H+ (R01768, EC 1.17.1.4). Catalysed by xanthine dehydrogenase/oxidase: 119091293, 119096475, ry, 119101191, 119101322. Alternatively: Hypoxanthine + Oxygen + H2O <=> Xanthine + Hydrogen peroxide (R01769, EC 1.17.3.2). Catalysed by xanthine dehydrogenase/oxidase: 119091293, 119096475, ry, 119101191, 119101322.
7) Xanthine => Urate. Reaction R02103 (119091293, 119096475, ry, 119101191, 119101322), as in step 1 of module M00546. Alternatively: Reaction R02107 (119091293, 119096475, ry, 119101191, 119101322), as in step 1 of module M00546.

Guanine ribonucleotide degradation, GMP => Urate (module M00959, partly present):
1) GMP => Guanosine. GMP + H2O <=> Guanosine + Orthophosphate (R01227, EC 3.1.3.5). Catalysed by 5'-nucleotidase: 119099105, 119099109, Nt5b; 5'-nucleotidase: 119094971, 119098061, 119098738, 119099017, 119101514, 119106797, 119109482, 119113633, 119113912, 119114168.
2) Guanosine <=> Guanine. Reaction R02147. No gene is listed for this step.
3) Guanine => Xanthine. Guanine + H2O <=> Xanthine + Ammonia (R01676, EC 3.5.4.3). Catalysed by guanine deaminase: 119093006, 119093007.
4) Xanthine => Urate. Reaction R02103 (119091293, 119096475, ry, 119101191, 119101322), as in step 1 of module M00546. Alternatively: Reaction R02107 (119091293, 119096475, ry, 119101191, 119101322), as in step 1 of module M00546.

Further reactions:
* D-Ribose 5-phosphate => 5-Phospho-alpha-D-ribose 1-diphosphate. ATP + D-Ribose 5-phosphate <=> AMP + 5-Phospho-alpha-D-ribose 1-diphosphate (R01049, EC 2.7.6.1). Catalysed by ribose-phosphate pyrophosphokinase: 119097037, 119097098.
* 1-(5'-Phosphoribosyl)-5-amino-4-imidazolecarboxamide <=> 5-Amino-4-imidazolecarboxyamide. 1-(5'-Phosphoribosyl)-5-amino-4-imidazolecarboxamide + Diphosphate <=> 5-Amino-4-imidazolecarboxyamide + 5-Phospho-alpha-D-ribose 1-diphosphate (R04378, EC 2.4.2.7). Catalysed by adenine phosphoribosyltransferase: 119096813, 119096889.
* Hypoxanthine => IMP. IMP + Diphosphate <=> Hypoxanthine + 5-Phospho-alpha-D-ribose 1-diphosphate (R01132, EC 2.4.2.8). Catalysed by hypoxanthine phosphoribosyltransferase: 119109627.
* Deoxyadenosine => dAMP. ATP + Deoxyadenosine <=> ADP + dAMP (R02089, EC 2.7.1.145). Catalysed by deoxynucleoside kinase: 119101655.
* dAMP <=> dADP. ATP + dAMP <=> ADP + dADP (R01547, EC 2.7.4.3). Catalysed by adenylate kinase: 119093977, 119100559, 119100771, Ak2, 119106469; adenylate kinase: Ak6; adenylate/nucleoside-diphosphate kinase: 119106104.
* dAMP <=> Deoxyadenosine. dAMP + H2O <=> Deoxyadenosine + Orthophosphate (R02088, EC 3.1.3.5, 3.1.3.89). Catalysed by 5'-nucleotidase: 119099105, 119099109, Nt5b; 5'-deoxynucleotidase: 119096294, 119096581; 5'-nucleotidase: 119094971, 119098061, 119098738, 119099017, 119101514, 119106797, 119109482, 119113633, 119113912, 119114168.
* Deoxyadenosine => Deoxyinosine. Deoxyadenosine + H2O <=> Deoxyinosine + Ammonia (R02556, EC 3.5.4.4). Catalysed by adenosine deaminase: 119101260, 119101292, 119101478, 119101596.
* Adenine => 8-Hydroxyadenine. Adenine + NAD+ + H2O <=> 8-Hydroxyadenine + NADH + H+ (R12987, EC 1.17.1.4). Catalysed by xanthine dehydrogenase/oxidase: 119091293, 119096475, ry, 119101191, 119101322.
* 8-Hydroxyadenine => 2,8-Dihydroxyadenine. 8-Hydroxyadenine + NAD+ + H2O <=> 2,8-Dihydroxyadenine + NADH + H+ (R12988, EC 1.17.1.4). Catalysed by xanthine dehydrogenase/oxidase: 119091293, 119096475, ry, 119101191, 119101322.
* 8-Hydroxyadenine => 2,8-Dihydroxyadenine. 8-Hydroxyadenine + H2O + Oxygen <=> 2,8-Dihydroxyadenine + Hydrogen peroxide (R12990, EC 1.17.3.2). Catalysed by xanthine dehydrogenase/oxidase: 119091293, 119096475, ry, 119101191, 119101322.
* Adenine => 8-Hydroxyadenine. Adenine + H2O + Oxygen <=> 8-Hydroxyadenine + Hydrogen peroxide (R12989, EC 1.17.3.2). Catalysed by xanthine dehydrogenase/oxidase: 119091293, 119096475, ry, 119101191, 119101322.
* AMP <=> Adenine. AMP + Diphosphate <=> Adenine + 5-Phospho-alpha-D-ribose 1-diphosphate (R00190, EC 2.4.2.7). Catalysed by adenine phosphoribosyltransferase: 119096813, 119096889.
* Adenosine <=> AMP. ATP + Adenosine <=> ADP + AMP (R00185, EC 2.7.1.20). Catalysed by adenosine kinase: 119104477, 119104510, 119111772.
* Xanthine => Xanthosine 5'-phosphate. Xanthosine 5'-phosphate + Diphosphate <=> Xanthine + 5-Phospho-alpha-D-ribose 1-diphosphate (R02142, EC 2.4.2.8). Catalysed by hypoxanthine phosphoribosyltransferase: 119109627.
* Xanthosine 5'-phosphate => Xanthosine. Xanthosine 5'-phosphate + H2O <=> Xanthosine + Orthophosphate (R02719, EC 3.1.3.5). Catalysed by 5'-nucleotidase: 119099105, 119099109, Nt5b; 5'-nucleotidase: 119094971, 119098061, 119098738, 119099017, 119101514, 119106797, 119109482, 119113633, 119113912, 119114168.
* P1,P4-Bis(5'-adenosyl)tetraphosphate => ATP. P1,P4-Bis(5'-adenosyl)tetraphosphate + H2O <=> ATP + AMP (R00184, EC 3.6.1.17). Catalysed by bis(5'-nucleosidyl)-tetraphosphatase: 119111952, 119112497.
* ATP => ADP. ATP + H2O <=> ADP + Orthophosphate (R00086, EC 3.6.1.15). Catalysed by nucleoside-triphosphatase: 119113548, 119114258.
* ATP => AMP. ATP + H2O <=> AMP + Diphosphate (R00087, EC 3.6.1.9). Catalysed by ectonucleotide pyrophosphatase/phosphodiesterase family member 1/3: 119097775, 119099741, 119101849.
* ATP => 3',5'-Cyclic AMP. ATP <=> 3',5'-Cyclic AMP + Diphosphate (R00089, EC 4.6.1.1). Catalysed by adenylate cyclase 1: 119109966; adenylate cyclase 2: 119089388; adenylate cyclase 3: Ac3 (119096083); adenylate cyclase 5: 119096346; adenylate cyclase 8: 119099816; adenylate cyclase 9: 119108067, 119108069; adenylate cyclase 10: 119094203.
* 3',5'-Cyclic AMP => AMP. 3',5'-Cyclic AMP + H2O <=> AMP (R00191, EC 3.1.4.17, 3.1.4.53). Catalysed by cAMP-specific phosphodiesterase 4: 119110213; dual 3',5'-cyclic-AMP and -GMP phosphodiesterase 11: Pde11 (119100148); calcium/calmodulin-dependent 3',5'-cyclic nucleotide phosphodiesterase: 119106178; cGMP-dependent 3',5'-cyclic phosphodiesterase: 119093789; high affinity cAMP-specific 3',5'-cyclic phosphodiesterase 7: 119105420; high affinity cAMP-specific and IBMX-insensitive 3',5'-cyclic phosphodiesterase 8: 119100850; cAMP and cAMP-inhibited cGMP 3',5'-cyclic phosphodiesterase 10: 119089694, 119100294, 119100297; cGMP-inhibited 3',5'-cyclic phosphodiesterase A: 119107220.
* GMP => IMP. IMP + Ammonia + NADP+ <=> GMP + NADPH + H+ (R01134, EC 1.7.1.7). Catalysed by GMP reductase: 119109136, 119110317.
* Guanine => GMP. GMP + Diphosphate <=> Guanine + 5-Phospho-alpha-D-ribose 1-diphosphate (R01229, EC 2.4.2.8). Catalysed by hypoxanthine phosphoribosyltransferase: 119109627.
* GDP => GMP. GDP + H2O <=> GMP + Orthophosphate (R00328, EC 3.6.1.6). Catalysed by ectonucleoside triphosphate diphosphohydrolase 5/6: 119103077; soluble calcium-activated nucleotidase 1: 119113731, 119114124.
* dGTP => dGMP. dGTP + H2O <=> dGMP + Diphosphate (R01855, EC 3.6.1.-). Catalysed by XTP/dITP diphosphohydrolase: 119110531.
* dGMP <=> Deoxyguanosine. dGMP + H2O <=> Deoxyguanosine + Orthophosphate (R01968, EC 3.1.3.5, 3.1.3.89). Catalysed by 5'-nucleotidase: 119099105, 119099109, Nt5b; 5'-deoxynucleotidase: 119096294, 119096581; 5'-nucleotidase: 119094971, 119098061, 119098738, 119099017, 119101514, 119106797, 119109482, 119113633, 119113912, 119114168.
* Deoxyguanosine <=> dGMP. ATP + Deoxyguanosine <=> ADP + dGMP (R01967, EC 2.7.1.145). Catalysed by deoxynucleoside kinase: 119101655.
* dGMP <=> dGDP. ATP + dGMP <=> ADP + dGDP (R02090, EC 2.7.4.8). Catalysed by guanylate kinase: 119105793.
* N6-Succino-2-amino-2'-deoxyadenylate => dZMP. N6-Succino-2-amino-2'-deoxyadenylate <=> dZMP + Fumarate (R12851, EC 4.3.2.2). Catalysed by adenylosuccinate lyase: 119103098, 119103942.
* dZMP => dZDP. dZMP + ATP <=> dZDP + ADP (R12852, EC 2.7.4.8). Catalysed by guanylate kinase: 119105793.
* dZDP => dZTP. dZDP + ATP <=> dZTP + ADP (R12853, EC 2.7.4.6). Catalysed by nucleoside-diphosphate kinase: 119092063, nmdyn-D7, awd.
* GTP => GMP. GTP + H2O <=> GMP + Diphosphate (R00426, EC 3.6.1.9). Catalysed by ectonucleotide pyrophosphatase/phosphodiesterase family member 1/3: 119097775, 119099741, 119101849.
* Guanosine 3'-diphosphate 5'-triphosphate <=> Guanosine 3',5'-bis(diphosphate). Guanosine 3'-diphosphate 5'-triphosphate + H2O <=> Guanosine 3',5'-bis(diphosphate) + Orthophosphate (R03409, EC 3.6.1.11). Catalysed by exopolyphosphatase: pn (119103180).
* Guanosine 3',5'-bis(diphosphate) <=> GDP. Guanosine 3',5'-bis(diphosphate) + H2O <=> GDP + Diphosphate (R00336, EC 3.1.7.2). Catalysed by guanosine-3',5'-bis(diphosphate) 3'-pyrophosphohydrolase: Mesh1 (119112424).
* GTP => 3',5'-Cyclic GMP. GTP <=> 3',5'-Cyclic GMP + Diphosphate (R00434, EC 4.6.1.1, 4.6.1.2). Catalysed by guanylate cyclase, other: 119092467, 119095840, 119103097, 119103793, 119108259; adenylate cyclase 1: 119109966; adenylate cyclase 2: 119089388; adenylate cyclase 3: Ac3; adenylate cyclase 5: 119096346; adenylate cyclase 8: 119099816; adenylate cyclase 9: 119108067, 119108069; adenylate cyclase 10: 119094203; guanylate cyclase soluble subunit beta: 119090984, 119091000, 119095797, 119114333; atrial natriuretic peptide receptor 1: 119098180.
* 3',5'-Cyclic GMP => GMP. 3',5'-Cyclic GMP + H2O <=> GMP (R01234, EC 3.1.4.17, 3.1.4.35). Catalysed by dual 3',5'-cyclic-AMP and -GMP phosphodiesterase 11: Pde11; calcium/calmodulin-dependent 3',5'-cyclic nucleotide phosphodiesterase: 119106178; high affinity cGMP-specific 3',5'-cyclic phosphodiesterase 9: 119106968, 119106970; cGMP-specific 3',5'-cyclic phosphodiesterase, invertebrate: 119114507; cGMP-dependent 3',5'-cyclic phosphodiesterase: 119093789; cAMP and cAMP-inhibited cGMP 3',5'-cyclic phosphodiesterase 10: 119089694, 119100294, 119100297; cGMP-inhibited 3',5'-cyclic phosphodiesterase A: 119107220.
* GTP => P1,P4-Bis(5'-guanosyl) tetraphosphate. P1,P4-Bis(5'-guanosyl) tetraphosphate + H2O <=> GTP + GMP (R01232, EC 3.6.1.17). Catalysed by bis(5'-nucleosidyl)-tetraphosphatase: 119111952, 119112497.
* IDP <=> ITP. ATP + IDP <=> ADP + ITP (R00722, EC 2.7.4.6). Catalysed by nucleoside-diphosphate kinase: 119092063, nmdyn-D7, awd; adenylate/nucleoside-diphosphate kinase: 119106104.
* ITP => IMP. ITP + H2O <=> IMP + Diphosphate (R00720, EC 3.6.1.66). Catalysed by XTP/dITP diphosphohydrolase: 119110531.
* IDP => IMP. IDP + H2O <=> IMP + Orthophosphate (R00961, EC 3.6.1.6). Catalysed by ectonucleoside triphosphate diphosphohydrolase 5/6: 119103077; soluble calcium-activated nucleotidase 1: 119113731, 119114124.
* ADP-ribose => D-Ribose 5-phosphate. ADP-ribose + H2O <=> AMP + D-Ribose 5-phosphate (R01054, EC 3.6.1.13). Catalysed by ADP-ribose diphosphatase: 119112000.
* alpha-D-Ribose 1-phosphate <=> D-Ribose 5-phosphate (R01057, EC 5.4.2.2). Catalysed by phosphoglucomutase: 119107865, Pgm1 (119110208).
* P1,P4-Bis(5'-xanthosyl) tetraphosphate => XTP. P1,P4-Bis(5'-xanthosyl) tetraphosphate + H2O <=> XTP + Xanthosine 5'-phosphate (R02805, EC 3.6.1.17). Catalysed by bis(5'-nucleosidyl)-tetraphosphatase: 119111952, 119112497.
* XTP => Xanthosine 5'-phosphate. XTP + H2O <=> Xanthosine 5'-phosphate + Diphosphate (R02720, EC 3.6.1.66). Catalysed by XTP/dITP diphosphohydrolase: 119110531.
* dIDP <=> dITP. ATP + dIDP <=> ADP + dITP (R03530, EC 2.7.4.6). Catalysed by nucleoside-diphosphate kinase: 119092063, nmdyn-D7, awd; adenylate/nucleoside-diphosphate kinase: 119106104.
* dITP => 2'-Deoxyinosine 5'-phosphate. dITP + H2O <=> 2'-Deoxyinosine 5'-phosphate + Diphosphate (R03531, EC 3.6.1.66). Catalysed by XTP/dITP diphosphohydrolase: 119110531.
* Sulfate => Adenylyl sulfate. ATP + Sulfate <=> Diphosphate + Adenylyl sulfate (R00529, EC 2.7.7.4). Catalysed by 3'-phosphoadenosine 5'-phosphosulfate synthase: 119104506, 119104509.
* Adenylyl sulfate => 3'-Phosphoadenylyl sulfate. ATP + Adenylyl sulfate <=> ADP + 3'-Phosphoadenylyl sulfate (R00509, EC 2.7.1.25). Catalysed by 3'-phosphoadenosine 5'-phosphosulfate synthase: 119104506, 119104509.

Modules complete in this genome:
* De novo purine biosynthesis, PRPP + glutamine => IMP (M00048)
* Adenine ribonucleotide biosynthesis, IMP => ADP,ATP (M00049)
* Guanine ribonucleotide biosynthesis, IMP => GDP,GTP (M00050)
* Deoxyribonucleotide biosynthesis, ADP/GDP/CDP/UDP => dATP/dGTP/dCTP/dUTP (M00053)
* PRPP biosynthesis, ribose-5P => PRPP (M00005)
* Purine degradation, xanthine => urea (M00546)
